MapMan bin: DNA damage response > nucleotide excision repair (NER) > multi-functional TFIIh complex > core module
Species: Utricularia gibba
Database: MapMan bin assignment (PLAZA 5.0)
Identifier: 14.6.3.2
Parent bin: DNA damage response > nucleotide excision repair (NER) > multi-functional TFIIh complex
Child terms with annotated genes: DNA damage response > nucleotide excision repair (NER) > multi-functional TFIIh complex > core module > subunit SSL1 (1); DNA damage response > nucleotide excision repair (NER) > multi-functional TFIIh complex > core module > subunit SSL2/XPB (1); DNA damage response > nucleotide excision repair (NER) > multi-functional TFIIh complex > core module > subunit TFB1 (1); DNA damage response > nucleotide excision repair (NER) > multi-functional TFIIh complex > core module > subunit TFB2 (1); DNA damage response > nucleotide excision repair (NER) > multi-functional TFIIh complex > core module > subunit TFB4 (1)

DNA damage response > nucleotide excision repair (NER) > multi-functional TFIIh complex > core module > subunit SSL1 (1):
unitig_21.g20322

DNA damage response > nucleotide excision repair (NER) > multi-functional TFIIh complex > core module > subunit SSL2/XPB (1):
unitig_62.g23538

DNA damage response > nucleotide excision repair (NER) > multi-functional TFIIh complex > core module > subunit TFB1 (1):
unitig_61.g26129

DNA damage response > nucleotide excision repair (NER) > multi-functional TFIIh complex > core module > subunit TFB2 (1):
unitig_736.g22566

DNA damage response > nucleotide excision repair (NER) > multi-functional TFIIh complex > core module > subunit TFB4 (1):
- unitig_21.g20444
